Organism: Beggiatoa leptomitoformis. Proteins placed by automatic annotation (unreviewed entries).

Sub-pathway: 4-methyl-5-(2-phosphoethyl)-thiazole from 5-(2-hydroxyethyl)-4-methylthiazole
Step 1 of 1: hydroxyethylthiazole kinase (EC 2.7.1.50). Genes: thiM (BLE401_08675, A0A2N9YEA9)
  5-(2-hydroxyethyl)-4-methylthiazole + ATP = 4-methyl-5-(2-phosphooxyethyl)-thiazole + ADP + H(+) [RHEA:24212]

Sub-pathway: thiamine phosphate from 4-amino-2-methyl-5-diphosphomethylpyrimidine and 4-methyl-5-(2-phosphoethyl)-thiazole
Step 1 of 1: thiamine phosphate synthase (EC 2.5.1.3). Genes: thiE (BLE401_17165, A0A2N9YJ67)
  2-(2-carboxy-4-methylthiazol-5-yl)ethyl phosphate + 4-amino-2-methyl-5-(diphosphooxymethyl)pyrimidine + 2 H(+) = thiamine phosphate + CO2 + diphosphate [RHEA:47848]
  2-[(2R,5Z)-2-carboxy-4-methylthiazol-5(2H)-ylidene]ethyl phosphate + 4-amino-2-methyl-5-(diphosphooxymethyl)pyrimidine + 2 H(+) = thiamine phosphate + CO2 + diphosphate [RHEA:47844]
  4-methyl-5-(2-phosphooxyethyl)-thiazole + 4-amino-2-methyl-5-(diphosphooxymethyl)pyrimidine + H(+) = thiamine phosphate + diphosphate [RHEA:22328]

Not placed at a step:
Member: phosphomethylpyrimidine synthase (EC 4.1.99.17). Genes: thiC (BLE401_02855, A0A2N9YB84)
  5-amino-1-(5-phospho-beta-D-ribosyl)imidazole + S-adenosyl-L-methionine = 4-amino-2-methyl-5-(phosphooxymethyl)pyrimidine + CO + 5'-deoxyadenosine + formate + L-methionine + 3 H(+) [RHEA:24840]
Member: thiazole synthase (EC 2.8.1.10). Genes: thiG (BLE401_17155, A0A2N9YIT0)
  [ThiS sulfur-carrier protein]-C-terminal-Gly-aminoethanethioate + 2-iminoacetate + 1-deoxy-D-xylulose 5-phosphate = [ThiS sulfur-carrier protein]-C-terminal Gly-Gly + 2-[(2R,5Z)-2-carboxy-4-methylthiazol-5(2H)-ylidene]ethyl phosphate + 2 H2O + H(+) [RHEA:26297]
Other members. Genes: thiD (BLE401_08670, A0A2N9YEF6)

Pathway: thiamine diphosphate biosynthesis (cofactor biosynthesis) in Beggiatoa leptomitoformis.
